Organism: Bacillus manliponensis. Proteins placed by automatic annotation (unreviewed entries).

Other members. Genes: resA (BAMA_13845, A0A073KDY2)

Pathway: cytochrome c assembly (protein modification) in Bacillus manliponensis.
